Protein lipoylation via endogenous pathway in Elaphomyces granulatus

Class: Protein modification. Proteins placed by automatic annotation (unreviewed entries).

Sub-pathway: protein N(6)-(lipoyl)lysine from octanoyl-[acyl-carrier-protein]
Step 1 of 2: lipoyl(octanoyl) transferase (EC 2.3.1.181). Genes: Egran_07044 (A0A232LMH4)
  octanoyl-[ACP] + L-lysyl-[protein] = N(6)-octanoyl-L-lysyl-[protein] + holo-[ACP] + H(+) [RHEA:17665]
Step 2 of 2: lipoyl synthase (EC 2.8.1.8). Genes: Egran_05621 (A0A232LR60), Egran_03612 (A0A232LWY4)
  [[Fe-S] cluster scaffold protein carrying a second [4Fe-4S](2+) cluster] + N(6)-octanoyl-L-lysyl-[protein] + 2 oxidized [2Fe-2S]-[ferredoxin] + 2 S-adenosyl-L-methionine + 4 H(+) = [[Fe-S] cluster scaffold protein] + N(6)-[(R)-dihydrolipoyl]-L-lysyl-[protein] + 4 Fe(3+) + 2 hydrogen sulfide + 2 5'-deoxyadenosine + 2 L-methionine + 2 reduced [2Fe-2S]-[ferredoxin] [RHEA:16585]
